# Vesicle trafficking > exocytic trafficking > Exocyst complex > component SEC10

Organism: Triticum aestivum
Source: MapMan bin assignment (PLAZA 5.0)

Genes assigned to this bin (3):
- LOC123119915 (exocyst complex component 5)
- LOC123110927 (exocyst complex component 5)
- LOC123102746 (exocyst complex component 5)

Identifier: 22.5.1.6
Parent bin: Vesicle trafficking > exocytic trafficking > Exocyst complex
